Fatty acid biosynthesis in Aliidiomarina sanyensis

Class: Lipid metabolism. Proteins placed by automatic annotation (unreviewed entries).

Member: enoyl-[acyl-carrier-protein] reductase (NADH) (EC 1.3.1.9); trans-2-enoyl-CoA reductase (NAD(+)) (EC 1.3.1.44). Genes: fabV (CWE11_08780, A0A432WDH0)
  a 2,3-saturated acyl-[ACP] + NAD(+) = a (2E)-enoyl-[ACP] + NADH + H(+) [RHEA:10240]
  a 2,3-saturated acyl-CoA + NAD(+) = a (2E)-enoyl-CoA + NADH + H(+) [RHEA:18177]
Member: beta-ketoacyl-[acyl-carrier-protein] synthase III (EC 2.3.1.180). Genes: fabH (CWE11_05000, A0A432WNK6), fabH (CWE11_01685, A0A432WRZ4)
  malonyl-[ACP] + acetyl-CoA + H(+) = 3-oxobutanoyl-[ACP] + CO2 + CoA [RHEA:12080]
Member: 3-hydroxyacyl-[acyl-carrier-protein] dehydratase (EC 4.2.1.59); trans-2-decenoyl-[acyl-carrier-protein] isomerase (EC 5.3.3.14). Genes: fabA (CWE11_01365, A0A432WRV2)
  a (3R)-hydroxyacyl-[ACP] = a (2E)-enoyl-[ACP] + H2O [RHEA:13097]
  (3R)-hydroxydecanoyl-[ACP] = (2E)-decenoyl-[ACP] + H2O [RHEA:41860]
  (2E)-decenoyl-[ACP] = (3Z)-decenoyl-[ACP] [RHEA:23568]
Member: 3-oxoacyl-[acyl-carrier-protein] reductase (EC 1.1.1.100). Genes: fabG (CWE11_01675, A0A432WSE9)
  a (3R)-hydroxyacyl-[ACP] + NADP(+) = a 3-oxoacyl-[ACP] + NADPH + H(+) [RHEA:17397]
Member: beta-ketoacyl-[acyl-carrier-protein] synthase I (EC 2.3.1.41). Genes: CWE11_08940 (A0A432WDJ9)
  a fatty acyl-[ACP] + malonyl-[ACP] + H(+) = a 3-oxoacyl-[ACP] + holo-[ACP] + CO2 [RHEA:22836]
  (3Z)-decenoyl-[ACP] + malonyl-[ACP] + H(+) = 3-oxo-(5Z)-dodecenoyl-[ACP] + holo-[ACP] + CO2 [RHEA:54940]
Member: beta-ketoacyl-[acyl-carrier-protein] synthase I (EC 2.3.1.41); beta-ketoacyl-[acyl-carrier-protein] synthase II (EC 2.3.1.179). Genes: fabF (CWE11_01665, A0A432WS21)
  a fatty acyl-[ACP] + malonyl-[ACP] + H(+) = a 3-oxoacyl-[ACP] + holo-[ACP] + CO2 [RHEA:22836]
  (9Z)-hexadecenoyl-[ACP] + malonyl-[ACP] + H(+) = 3-oxo-(11Z)-octadecenoyl-[ACP] + holo-[ACP] + CO2 [RHEA:55040]
Other members. Genes: CWE11_11520 (A0A432WC68), acpP (CWE11_01670, A0A432WRZ7)
